Organism: Actinacidiphila reveromycinica. Proteins placed by automatic annotation (unreviewed entries).

Member: UDP-glucose--hexose-1-phosphate uridylyltransferase (EC 2.7.7.12). Genes: RVR_3712 (A0A7U3USD0)
  alpha-D-galactose 1-phosphate + UDP-alpha-D-glucose = alpha-D-glucose 1-phosphate + UDP-alpha-D-galactose [RHEA:13989]
Member: UDP-glucose 4-epimerase (EC 5.1.3.2). Genes: RVR_3103 (A0A7U3URH9), RVR_3710 (A0A7U3US63)
  UDP-alpha-D-glucose = UDP-alpha-D-galactose [RHEA:22168]

Pathway: galactose metabolism (carbohydrate metabolism) in Actinacidiphila reveromycinica.
